Pathway: Lipoic acid metabolism - Pantoea eucalypti
KEGG pathway pey00785
Organism: Pantoea eucalypti (Prokaryotes > Bacteria > Enterobacteria > Pantoea)
The steps and any description are KEGG's general ones. This genome's genes are matched to them by orthology.
Class: Metabolism > Metabolism of cofactors and vitamins

Pyruvate oxidation, pyruvate => acetyl-CoA (module M00307, complete in this genome):
(1) Pyruvate + Thiamin diphosphate => 2-(alpha-Hydroxyethyl)thiamine diphosphate. Pyruvate + Thiamin diphosphate <=> 2-(alpha-Hydroxyethyl)thiamine diphosphate + CO2 (R00014, EC 1.2.4.1). Catalysed by pyruvate dehydrogenase E1 component: aceE (EE896_15855).
(2) 2-(alpha-Hydroxyethyl)thiamine diphosphate + Enzyme N6-(lipoyl)lysine <=> [Dihydrolipoyllysine-residue acetyltransferase] S-acetyldihydrolipoyllysine + Thiamin diphosphate (R03270, EC 1.2.4.1). Catalysed by pyruvate dehydrogenase E1 component: aceE.
(3) [Dihydrolipoyllysine-residue acetyltransferase] S-acetyldihydrolipoyllysine => Acetyl-CoA + Enzyme N6-(dihydrolipoyl)lysine. Acetyl-CoA + Enzyme N6-(dihydrolipoyl)lysine <=> CoA + [Dihydrolipoyllysine-residue acetyltransferase] S-acetyldihydrolipoyllysine (R02569, EC 2.3.1.12). Catalysed by pyruvate dehydrogenase E2 component (dihydrolipoyllysine-residue acetyltransferase): aceF (EE896_15850).
Alternative to steps 1-3: Pyruvate => Acetyl-CoA. Pyruvate + CoA + NAD+ <=> Acetyl-CoA + CO2 + NADH + H+ (R00209, EC 1.2.1.104). Catalysed by pyruvate dehydrogenase E1 component: aceE; dihydrolipoyl dehydrogenase: lpdA (EE896_15845); pyruvate dehydrogenase E2 component (dihydrolipoyllysine-residue acetyltransferase): aceF.
(4) Enzyme N6-(dihydrolipoyl)lysine <=> Enzyme N6-(lipoyl)lysine. Enzyme N6-(dihydrolipoyl)lysine + NAD+ <=> Enzyme N6-(lipoyl)lysine + NADH + H+ (R07618, EC 1.8.1.4). Catalysed by dihydrolipoyl dehydrogenase: lpdA.

Lipoic acid biosynthesis, plants and bacteria, octanoyl-ACP => dihydrolipoyl-E2/H (module M00881, complete in this genome):
(1) Octanoyl-[acp] => [Lipoyl-carrier protein E2]-N6-octanoyl-L-lysine. Octanoyl-[acp] + Lipoyl-carrier protein E2 <=> [Lipoyl-carrier protein E2]-N6-octanoyl-L-lysine + Acyl-carrier protein (R12427, EC 2.3.1.181). Catalysed by lipoyl(octanoyl) transferase: lipB (EE896_14110).
(2) [Lipoyl-carrier protein E2]-N6-octanoyl-L-lysine => Enzyme N6-(dihydrolipoyl)lysine. [Lipoyl-carrier protein E2]-N6-octanoyl-L-lysine + [Fe-S] cluster scaffold protein carrying a [4Fe-4S]2+ cluster + 2 S-Adenosyl-L-methionine + 2 Reduced [2Fe-2S] ferredoxin + 8 H+ <=> Enzyme N6-(dihydrolipoyl)lysine + [Fe-S] cluster scaffold protein + 2 Hydrogen sulfide + 4 Fe2+ + 2 L-Methionine + 2 5'-Deoxyadenosine + 2 Oxidized [2Fe-2S] ferredoxin (R12423, EC 2.8.1.8). Catalysed by lipoyl synthase: lipA (EE896_14115).
(3) From the substrate of step 1: Octanoyl-[acp] => [Glycine cleavage system H]-N6-octanoyl-L-lysine. Octanoyl-[acp] + Glycine cleavage system H <=> [Glycine cleavage system H]-N6-octanoyl-L-lysine + Acyl-carrier protein (R12428, EC 2.3.1.181). Catalysed by lipoyl(octanoyl) transferase: lipB.
(4) [Glycine cleavage system H]-N6-octanoyl-L-lysine => Dihydrolipoylprotein. [Glycine cleavage system H]-N6-octanoyl-L-lysine + [Fe-S] cluster scaffold protein carrying a [4Fe-4S]2+ cluster + 2 S-Adenosyl-L-methionine + 2 Reduced [2Fe-2S] ferredoxin + 8 H+ <=> Dihydrolipoylprotein + [Fe-S] cluster scaffold protein + 2 Hydrogen sulfide + 4 Fe2+ + 2 L-Methionine + 2 5'-Deoxyadenosine + 2 Oxidized [2Fe-2S] ferredoxin (R12424, EC 2.8.1.8). Catalysed by lipoyl synthase: lipA.

Glycine cleavage system (module M00621, complete in this genome):
(1) Glycine + Lipoylprotein <=> [Protein]-S8-aminomethyldihydrolipoyllysine + CO2 (R03425, EC 1.4.4.2). Catalysed by glycine cleavage system P protein (glycine dehydrogenase): gcvP (EE896_03860).
(2) [Protein]-S8-aminomethyldihydrolipoyllysine + Tetrahydrofolate <=> Dihydrolipoylprotein + 5,10-Methylenetetrahydrofolate + Ammonia (R04125, EC 2.1.2.10). Catalysed by glycine cleavage system T protein (aminomethyltransferase): gcvT (EE896_03850).
(3) Dihydrolipoylprotein <=> Lipoylprotein. Dihydrolipoylprotein + NAD+ <=> Lipoylprotein + NADH + H+ (R03815, EC 1.8.1.4). Catalysed by dihydrolipoyl dehydrogenase: lpdA.
(4) From the substrate of step 2: Glycine + Tetrahydrofolate => Ammonia + 5,10-Methylenetetrahydrofolate. Glycine + Tetrahydrofolate + NAD+ <=> 5,10-Methylenetetrahydrofolate + Ammonia + CO2 + NADH + H+ (R01221, EC 1.4.1.27). Catalysed by glycine cleavage system P protein (glycine dehydrogenase): gcvP; dihydrolipoyl dehydrogenase: lpdA; glycine cleavage system T protein (aminomethyltransferase): gcvT; glycine cleavage system H protein: gcvH (EE896_03855).

Further reactions:
2-Oxoglutarate + Thiamin diphosphate => 3-Carboxy-1-hydroxypropyl-ThPP. 2-Oxoglutarate + Thiamin diphosphate <=> 3-Carboxy-1-hydroxypropyl-ThPP + CO2 (R00621, EC 1.2.4.2). Catalysed by 2-oxoglutarate dehydrogenase E1 component: sucA (EE896_13810).
3-Carboxy-1-hydroxypropyl-ThPP + Enzyme N6-(lipoyl)lysine <=> [Dihydrolipoyllysine-residue succinyltransferase] S-succinyldihydrolipoyllysine + Thiamin diphosphate (R03316, EC 1.2.4.2). Catalysed by 2-oxoglutarate dehydrogenase E1 component: sucA.
[Dihydrolipoyllysine-residue succinyltransferase] S-glutaryldihydrolipoyllysine => Enzyme N6-(dihydrolipoyl)lysine + Glutaryl-CoA. Glutaryl-CoA + Enzyme N6-(dihydrolipoyl)lysine <=> CoA + [Dihydrolipoyllysine-residue succinyltransferase] S-glutaryldihydrolipoyllysine (R02571, EC 2.3.1.61). Catalysed by 2-oxoglutarate dehydrogenase E2 component (dihydrolipoamide succinyltransferase): odhB (EE896_13805).
[Dihydrolipoyllysine-residue succinyltransferase] S-succinyldihydrolipoyllysine => Succinyl-CoA + Enzyme N6-(dihydrolipoyl)lysine. Succinyl-CoA + Enzyme N6-(dihydrolipoyl)lysine <=> CoA + [Dihydrolipoyllysine-residue succinyltransferase] S-succinyldihydrolipoyllysine (R02570, EC 2.3.1.61). Catalysed by 2-oxoglutarate dehydrogenase E2 component (dihydrolipoamide succinyltransferase): odhB.
(R)-Lipoate => Lipoyl-AMP. ATP + (R)-Lipoate <=> Diphosphate + Lipoyl-AMP (R07770, EC 6.3.1.20). Catalysed by lipoate---protein ligase: EE896_20760.
Octanoic acid => [Lipoyl-carrier protein E2]-N6-octanoyl-L-lysine. ATP + Octanoic acid + Lipoyl-carrier protein E2 <=> [Lipoyl-carrier protein E2]-N6-octanoyl-L-lysine + AMP + Diphosphate (R12429, EC 6.3.1.20). Catalysed by lipoate---protein ligase: EE896_20760.
(R)-Lipoate => Lipoylprotein. ATP + (R)-Lipoate + Glycine cleavage system H <=> Lipoylprotein + AMP + Diphosphate (R12433, EC 6.3.1.20). Catalysed by lipoate---protein ligase: EE896_20760.
Dihydrolipoate => Dihydrolipoyl-AMP. ATP + Dihydrolipoate <=> Dihydrolipoyl-AMP + Diphosphate (R12434). Catalysed by lipoate---protein ligase: EE896_20760.
(R)-Lipoate => Enzyme N6-(lipoyl)lysine. ATP + (R)-Lipoate + Lipoyl-carrier protein E2 <=> Enzyme N6-(lipoyl)lysine + AMP + Diphosphate (R12449, EC 6.3.1.20). Catalysed by lipoate---protein ligase: EE896_20760.

Modules complete in this genome:
Glycine cleavage system (M00621)
Pyruvate oxidation, pyruvate => acetyl-CoA (M00307)
Lipoic acid biosynthesis, plants and bacteria, octanoyl-ACP => dihydrolipoyl-E2/H (M00881)
